Organism: Brassica oleracea
Source: MapMan bin assignment (PLAZA 5.0)

Genes assigned to this bin (2):
- BolC3t19725H
- BolC7t42231H

MapMan bin: Protein homeostasis > ubiquitin-proteasome system > ubiquitin-fold protein deconjugation > ubiquitin deconjugation > OTU deubiquitinase activities > deubiquitinase (OTU1)
Identifier: 19.2.3.1.2.1
Parent bin: Protein homeostasis > ubiquitin-proteasome system > ubiquitin-fold protein deconjugation > ubiquitin deconjugation > OTU deubiquitinase activities
